One subsystem of AGORA2 Enterococcus faecalis ERR2221315, a genome-scale metabolic model of Enterococcus faecalis ERR2221315, version 2.01: 11 reactions and 13 genes.

- N6-(1,2-Dicarboxyethyl)-AMP ⇌ AMP + Fumarate in the cytosol. adenylsuccinate lyase (EC 4.3.2.2), encoded by ERR2221315.contigs.RAST.CDS.2279. Rhea 16856; KEGG R01083; MetaNetX MNXR95493.
- (S)-2-[5-Amino-1-(5-phospho-D-ribosyl)imidazole-4-carboxamido]succinate ⇌ 5-Amino-1-(5-Phospho-D-ribosyl)imidazole-4-carboxamide + Fumarate in the cytosol. adenylosuccinate lyase (EC 4.3.2.2), encoded by ERR2221315.contigs.RAST.CDS.2279. MetaNetX MNXR95494.
- 10-Formyltetrahydrofolate + 5-Amino-1-(5-Phospho-D-ribosyl)imidazole-4-carboxamide ⇌ 5-Formamido-1-(5-phospho-D-ribosyl)imidazole-4-carboxamide + 5,6,7,8-Tetrahydrofolate in the cytosol. Phosphoribosylaminoimidazolecarboxamide Formyltransferase (EC 2.1.2.3), encoded by ERR2221315.contigs.RAST.CDS.648 and ERR2221315.contigs.RAST.CDS.648. Rhea 22195; KEGG R04560; MetaNetX MNXR95639.
- H2O + IMP ⇌ 5-Formamido-1-(5-phospho-D-ribosyl)imidazole-4-carboxamide in the cytosol. IMP Cyclohydrolase (EC 2.1.2.3, 3.5.4.10), encoded by ERR2221315.contigs.RAST.CDS.648 and ERR2221315.contigs.RAST.CDS.648. Rhea 18448; KEGG R01127; MetaNetX MNXR100783.
- L-glutamine + H2O + 5-Phospho-alpha-D-ribose 1-diphosphate → L-glutamate + Diphosphate + 5-Phospho-beta-D-ribosylamine in the cytosol. Glutamine Phosphoribosyldiphosphate Amidotransferase (EC 2.4.2.14), encoded by ERR2221315.contigs.RAST.CDS.645. Rhea 14908; KEGG R01072; MetaNetX MNXR100287.
- ATP + Glycine + 5-Phospho-beta-D-ribosylamine → ADP + N1-(5-Phospho-D-ribosyl)glycinamide + H+ + phosphate in the cytosol. phosphoribosylglycinamide synthetase (EC 6.3.4.13), encoded by ERR2221315.contigs.RAST.CDS.649. MetaNetX MNXR69784.
- 10-Formyltetrahydrofolate + N1-(5-Phospho-D-ribosyl)glycinamide → N2-Formyl-N1-(5-phospho-D-ribosyl)glycinamide + H+ + 5,6,7,8-Tetrahydrofolate in the cytosol. phosphoribosylglycinamide formyltransferase, irreversible (EC 2.1.2.2), encoded by ERR2221315.contigs.RAST.CDS.647. MetaNetX MNXR2551.
- ATP + N2-Formyl-N1-(5-phospho-D-ribosyl)glycinamide + L-glutamine + H2O → ADP + 2-(Formamido)-N1-(5-phospho-D-ribosyl)acetamidine + L-glutamate + H+ + phosphate in the cytosol. Phosphoribosylformylglycinamidine Synthase (EC 6.3.5.3), encoded by ERR2221315.contigs.RAST.CDS.644 and ERR2221315.contigs.RAST.CDS.643 and ERR2221315.contigs.RAST.CDS.642. MetaNetX MNXR103165.
- ATP + 2-(Formamido)-N1-(5-phospho-D-ribosyl)acetamidine → ADP + 5-amino-1-(5-phospho-D-ribosyl)imidazole + 2 H+ + phosphate in the cytosol. phosphoribosylaminoimidazole synthase (EC 6.3.3.1), encoded by ERR2221315.contigs.RAST.CDS.646. MetaNetX MNXR103157.
- 5-amino-1-(5-phospho-D-ribosyl)imidazole + ATP + Bicarbonate → 5-amino-1-(5-phospho-D-ribosyl)imidazole-4-carboxylate + ADP + H+ + phosphate in the cytosol. Phosphoribosylaminoimidazole carboxylase (EC 4.1.1.21), encoded by ERR2221315.contigs.RAST.CDS.639 and (ERR2221315.contigs.RAST.CDS.640 or ERR2221315.contigs.RAST.CDS.2280). MetaNetX MNXR79878.
- 5-amino-1-(5-phospho-D-ribosyl)imidazole-4-carboxylate + L-aspartate + ATP → (S)-2-[5-Amino-1-(5-phospho-D-ribosyl)imidazole-4-carboxamido]succinate + ADP + H+ + phosphate in the cytosol. phosphoribosylaminoimidazolesuccinocarboxamide synthase (EC 6.3.2.6), encoded by ERR2221315.contigs.RAST.CDS.641. MetaNetX MNXR103158.

Genes: ERR2221315.contigs.RAST.CDS.2279, ERR2221315.contigs.RAST.CDS.648, ERR2221315.contigs.RAST.CDS.639, ERR2221315.contigs.RAST.CDS.640, ERR2221315.contigs.RAST.CDS.2280, ERR2221315.contigs.RAST.CDS.647, ERR2221315.contigs.RAST.CDS.645, ERR2221315.contigs.RAST.CDS.649, ERR2221315.contigs.RAST.CDS.646, ERR2221315.contigs.RAST.CDS.641, ERR2221315.contigs.RAST.CDS.644, ERR2221315.contigs.RAST.CDS.643, ERR2221315.contigs.RAST.CDS.642

Subsystem: Purine synthesis